Organism: Secale cereale
Source: MapMan bin assignment (PLAZA 5.0)

Genes assigned to this bin (1):
- GWHGASIY025657

MapMan bin: DNA damage response > homologous recombination repair (HR) > Smc5-Smc6 complex > NSE2-SMC5-SMC6 subcomplex > component SMC6
Identifier: 14.3.6.1.2
Parent bin: DNA damage response > homologous recombination repair (HR) > Smc5-Smc6 complex > NSE2-SMC5-SMC6 subcomplex
